MapMan bin: Cell cycle organisation > DNA replication > preinitiation > origin recognition complex > component ORC4
Species: Panicum hallii
Database: MapMan bin assignment (PLAZA 5.0)
Identifier: 13.2.1.1.4
Parent bin: Cell cycle organisation > DNA replication > preinitiation > origin recognition complex

Genes assigned to this bin (1):
- Pahal.5G203400
